Xylene degradation - Aequoribacter fuscus
KEGG pathway afus00622
Organism: Aequoribacter fuscus (Prokaryotes > Bacteria > other Gammaproteobacteria > Aequoribacter)
Derived from the reference map by orthology, which does not show that the pathway is active here.
Class: Metabolism > Xenobiotics biodegradation and metabolism

Catechol meta-cleavage, catechol => acetyl-CoA / 4-methylcatechol => propanoyl-CoA (module M00569, complete in this genome):
1) Catechol => 2-Hydroxymuconate semialdehyde. Catechol + Oxygen <=> 2-Hydroxymuconate semialdehyde (R00816, EC 1.13.11.2). Catalysed by catechol 2,3-dioxygenase: EYZ66_02615.
2) 2-Hydroxymuconate semialdehyde => 2-Hydroxymuconate. 2-Hydroxymuconate semialdehyde + NAD+ + H2O <=> 2-Hydroxymuconate + NADH + H+ (R02762, EC 1.2.1.85). Catalysed by aminomuconate-semialdehyde/2-hydroxymuconate-6-semialdehyde dehydrogenase: EYZ66_02610, EYZ66_02675.
3) 2-Hydroxymuconate => gamma-Oxalocrotonate. Reaction R03966. No gene is listed for this step.
4) gamma-Oxalocrotonate => 2-Hydroxy-2,4-pentadienoate. gamma-Oxalocrotonate <=> 2-Hydroxy-2,4-pentadienoate + CO2 (R02602, EC 4.1.1.77). Catalysed by 2-oxo-3-hexenedioate decarboxylase: dmpH (EYZ66_02600).
* Alternative to steps 2-4: 2-Hydroxymuconate semialdehyde => 2-Hydroxy-2,4-pentadienoate. 2-Hydroxy-2,4-pentadienoate + Formate <=> 2-Hydroxymuconate semialdehyde + H2O (R02604, EC 3.7.1.9). Catalysed by 2-hydroxymuconate-semialdehyde hydrolase: EYZ66_02710.
5) 2-Hydroxy-2,4-pentadienoate => 4-Hydroxy-2-oxopentanoate. 2-Hydroxy-2,4-pentadienoate + H2O <=> 4-Hydroxy-2-oxopentanoate (R02601, EC 4.2.1.80). Catalysed by 2-keto-4-pentenoate hydratase: EYZ66_01250; 2-oxopent-4-enoate/cis-2-oxohex-4-enoate hydratase: dmpE (EYZ66_02605), EYZ66_12965.
6) 4-Hydroxy-2-oxopentanoate => Pyruvate + Acetaldehyde. Acetaldehyde + Pyruvate <=> 4-Hydroxy-2-oxopentanoate (R00750, EC 4.1.3.39). Catalysed by 4-hydroxy-2-oxovalerate/4-hydroxy-2-oxohexanoate aldolase: dmpG (EYZ66_02685), dmpG (EYZ66_12975).
7) Acetaldehyde <=> Acetyl-CoA. Acetaldehyde + CoA + NAD+ <=> Acetyl-CoA + NADH + H+ (R00228, EC 1.2.1.10). Catalysed by acetaldehyde/propanal dehydrogenase: EYZ66_02680, EYZ66_12970.
8) New starting compound: 4-Methylcatechol => 2-Hydroxy-5-methyl-cis,cis-muconic semialdehyde. 4-Methylcatechol + Oxygen <=> 2-Hydroxy-5-methyl-cis,cis-muconic semialdehyde (R05295, EC 1.13.11.2). Catalysed by catechol 2,3-dioxygenase: EYZ66_02615.
9) 2-Hydroxy-5-methyl-cis,cis-muconic semialdehyde => 2-Hydroxy-5-methyl-cis,cis-muconate. 2-Hydroxy-5-methyl-cis,cis-muconic semialdehyde + NAD+ + H2O <=> 2-Hydroxy-5-methyl-cis,cis-muconate + NADH + H+ (R05353, EC 1.2.1.85). Catalysed by aminomuconate-semialdehyde/2-hydroxymuconate-6-semialdehyde dehydrogenase: EYZ66_02610, EYZ66_02675.
10) 2-Hydroxy-5-methyl-cis,cis-muconate => 2-Oxo-5-methyl-cis-muconate. Reaction R05389. No gene is listed for this step.
11) 2-Oxo-5-methyl-cis-muconate => 2-Hydroxy-cis-hex-2,4-dienoate. 2-Oxo-5-methyl-cis-muconate <=> 2-Hydroxy-cis-hex-2,4-dienoate + CO2 (R05374, EC 4.1.1.77). Catalysed by 2-oxo-3-hexenedioate decarboxylase: dmpH.
* Alternative to steps 9-11: 2-Hydroxy-5-methyl-cis,cis-muconic semialdehyde => 2-Hydroxy-cis-hex-2,4-dienoate. 2-Hydroxy-5-methyl-cis,cis-muconic semialdehyde + H2O <=> Formate + 2-Hydroxy-cis-hex-2,4-dienoate (R05865, EC 3.7.1.9). Catalysed by 2-hydroxymuconate-semialdehyde hydrolase: EYZ66_02710.
12) 2-Hydroxy-cis-hex-2,4-dienoate => 4-Hydroxy-2-oxohexanoic acid. 2-Hydroxy-cis-hex-2,4-dienoate + H2O <=> 4-Hydroxy-2-oxohexanoic acid (R05864, EC 4.2.1.132). Catalysed by 2-oxopent-4-enoate/cis-2-oxohex-4-enoate hydratase: dmpE, EYZ66_12965.
13) 4-Hydroxy-2-oxohexanoic acid => Pyruvate + Propanal. Propanal + Pyruvate <=> 4-Hydroxy-2-oxohexanoic acid (R05298, EC 4.1.3.43). Catalysed by 4-hydroxy-2-oxovalerate/4-hydroxy-2-oxohexanoate aldolase: dmpG.
14) Propanal <=> Propanoyl-CoA. Propanal + NAD+ + CoA <=> Propanoyl-CoA + NADH + H+ (R09097, EC 1.2.1.87). Catalysed by acetaldehyde/propanal dehydrogenase: EYZ66_02680, EYZ66_12970.

Further reactions:
* 2,3-Dihydroxytoluene => 2-Hydroxy-6-keto-2,4-heptadienoate. 2,3-Dihydroxytoluene + Oxygen <=> 2-Hydroxy-6-keto-2,4-heptadienoate (R04089, EC 1.13.11.2). Catalysed by catechol 2,3-dioxygenase: EYZ66_02615.

Modules complete in this genome:
* Catechol meta-cleavage, catechol => acetyl-CoA / 4-methylcatechol => propanoyl-CoA (M00569)
